Glycogen biosynthesis in Desulfofundulus australicus DSM 11792

Class: Glycan biosynthesis. Proteins placed by automatic annotation (unreviewed entries).

Member: starch synthase (EC 2.4.1.21). Genes: glgA (SAMN02745218_02713, A0A1M5D3U6)
  [(1->4)-alpha-D-glucosyl](n) + ADP-alpha-D-glucose = [(1->4)-alpha-D-glucosyl](n+1) + ADP + H(+) [RHEA:18189]
